# RNA processing > RNA 3'-end processing > mRNA polyadenylation > Cleavage Factor I (CF-Im) complex > component CPFS6/CFIm68

Organism: Punica granatum
Source: MapMan bin assignment (PLAZA 5.0)

Genes assigned to this bin (3):
- PGR031G0705
- PGR083G2653
- PGR083G1251

Identifier: 16.3.1.4.2
Parent bin: RNA processing > RNA 3'-end processing > mRNA polyadenylation > Cleavage Factor I (CF-Im) complex
